EMBL GEMs Ventosimonas gracilis CV58: Glycerophospholipid metabolism
Organism: Ventosimonas gracilis CV58
110 reactions and 15 genes.
The model file names no subsystems; reactions are grouped by the subsystem or pathway that their identifiers have in BiGG, VMH, KEGG or MetaCyc, so a group may be only a fragment of its pathway.

reaction | equation | compartment | EC | gene rule | PMID
2AGPEAT140: 2-acyl-glycerophospho-ethanolamine acyltransferase (n-C14:0) | 2-Acyl-sn-glycero-3-phosphoethanolamine (n-C14:0) + ATP + Tetradecanoate (n-C14:0) → AMP + Phosphatidylethanolamine (ditetradecanoyl, n-C14:0) + Diphosphate | cytosol | - | WP_068391412.1 or WP_068391813.1 | -
2AGPEAT141: 2-acyl-glycerophospho-ethanolamine acyltransferase (n-C14:1) | 2-Acyl-sn-glycero-3-phosphoethanolamine (n-C14:1) + ATP + Tetradecenoate (n-C14:1) → AMP + Phosphatidylethanolamine (ditetradec-7-enoyl, n-C14:1) + Diphosphate | cytosol | - | WP_068391412.1 or WP_068391813.1 | -
2AGPEAT160: 2-acyl-glycerophospho-ethanolamine acyltransferase (n-C16:0) | 2-Acyl-sn-glycero-3-phosphoethanolamine (n-C16:0) + ATP + Hexadecanoate (n-C16:0) → AMP + Phosphatidylethanolamine (dihexadecanoyl, n-C16:0) + Diphosphate | cytosol | 2.3.1.40 | WP_068391412.1 or WP_068391813.1 | -
2AGPEAT180: 2-acyl-glycerophospho-ethanolamine acyltransferase (n-C18:0) | 2-Acyl-sn-glycero-3-phosphoethanolamine (n-C18:0) + ATP + Octadecanoate (n-C18:0) → AMP + Phosphatidylethanolamine (dioctadecanoyl, n-C18:0) + Diphosphate | cytosol | 2.3.1.40 | WP_068391412.1 or WP_068391813.1 | -
2AGPGAT120: 2-acyl-glycerophospho-glycerol acyltransferase (n-C12:0) | 2-Acyl-sn-glycero-3-phosphoglycerol (n-C12:0) + ATP + Dodecanoate (n-C12:0) → AMP + Phosphatidylglycerol (didodecanoyl, n-C12:0) + Diphosphate | cytosol | - | WP_068391412.1 or WP_068391813.1 | -
2AGPGAT140: 2-acyl-glycerophospho-glycerol acyltransferase (n-C14:0) | 2-Acyl-sn-glycero-3-phosphoglycerol (n-C14:0) + ATP + Tetradecanoate (n-C14:0) → AMP + Phosphatidylglycerol (ditetradecanoyl, n-C14:0) + Diphosphate | cytosol | - | WP_068391412.1 or WP_068391813.1 | -
2AGPGAT141: 2-acyl-glycerophospho-glycerol acyltransferase (n-C14:1) | 2-Acyl-sn-glycero-3-phosphoglycerol (n-C14:1) + ATP + Tetradecenoate (n-C14:1) → AMP + Phosphatidylglycerol (ditetradec-7-enoyl, n-C14:1) + Diphosphate | cytosol | - | WP_068391412.1 or WP_068391813.1 | -
2AGPGAT160: 2-acyl-glycerophospho-glycerol acyltransferase (n-C16:0) | 2-Acyl-sn-glycero-3-phosphoglycerol (n-C16:0) + ATP + Hexadecanoate (n-C16:0) → AMP + Phosphatidylglycerol (dihexadecanoyl, n-C16:0) + Diphosphate | cytosol | - | WP_068391412.1 or WP_068391813.1 | -
2AGPGAT161: 2-acyl-glycerophospho-glycerol acyltransferase (n-C16:1) | 2-Acyl-sn-glycero-3-phosphoglycerol (n-C16:1) + ATP + Hexadecenoate (n-C16:1) → AMP + Phosphatidylglycerol (dihexadec-9-enoyl, n-C16:1) + Diphosphate | cytosol | - | WP_068391412.1 or WP_068391813.1 | -
2AGPGAT180: 2-acyl-glycerophospho-glycerol acyltransferase (n-C18:0) | 2-Acyl-sn-glycero-3-phosphoglycerol (n-C18:0) + ATP + Octadecanoate (n-C18:0) → AMP + Phosphatidylglycerol (dioctadecanoyl, n-C18:0) + Diphosphate | cytosol | - | WP_068391412.1 or WP_068391813.1 | -
2AGPGAT181: 2-acyl-glycerophospho-glycerol acyltransferase (n-C18:1) | 2-Acyl-sn-glycero-3-phosphoglycerol (n-C18:1) + ATP + Octadecenoate (n-C18:1) → AMP + Phosphatidylglycerol (dioctadec-11-enoyl, n-C18:1) + Diphosphate | cytosol | - | WP_068391412.1 or WP_068391813.1 | -
ACPPAT120: Acyl-(acyl carrier protein):phosphate acyltransferase (C12:0) | Dodecanoyl-ACP (n-C12:0ACP) + H+ + Phosphate → Acyl carrier protein + Dodecanoly-phosphate (n-C12:0) | cytosol | - | WP_068391886.1 and WP_079214137.1 | -
APG3PAT120: Acyl-phosphate:glycerol-3-phosphate acyltransferase (C12:0) | Dodecanoly-phosphate (n-C12:0) + Glycerol 3-phosphate → 1-dodecanoyl-sn-glycerol 3-phosphate + H+ + Phosphate | cytosol | - | - | -
AGPAT120: 1-tetradecanoyl-sn-glycerol 3-phosphate O-acyltransferase (n-C12:0) | 1-dodecanoyl-sn-glycerol 3-phosphate + Dodecanoyl-ACP (n-C12:0ACP) → Acyl carrier protein + 1,2-didodecanoyl-sn-glycerol 3-phosphate | cytosol | 2.3.1.51 | WP_068390576.1 or WP_068390799.1 | -
DASYN120: CDP-diacylglycerol synthetase (n-C12:0) | CTP + H+ + 1,2-didodecanoyl-sn-glycerol 3-phosphate → CDP-1,2-didodecanoylglycerol + Diphosphate | cytosol | 2.7.7.41 | WP_068390088.1 or WP_068390801.1 | -
PGSA120: Phosphatidylglycerol synthase (n-C12:0) | CDP-1,2-didodecanoylglycerol + Glycerol 3-phosphate → CMP + H+ + Phosphatidylglycerophosphate (didodecanoyl, n-C12:0) | cytosol | 2.7.8.5 | WP_068392638.1 | -
PSSA120: Phosphatidylserine syntase (n-C12:0) | CDP-1,2-didodecanoylglycerol + L-Serine → CMP + H+ + Phosphatidylserine (didodecanoyl, n-C12:0) | cytosol | 2.7.8.8 | WP_068386731.1 | -
PSD120: Phosphatidylserine decarboxylase (n-C12:0) | H+ + Phosphatidylserine (didodecanoyl, n-C12:0) → CO2 + Phosphatidylethanolamine (didodecanoyl, n-C12:0) | cytosol | 4.1.1.65 | WP_068392120.1 | -
ACPPAT140: Acyl-(acyl carrier protein):phosphate acyltransferase (C14:0) | H+ + Myristoyl-ACP (n-C14:0ACP) + Phosphate → Acyl carrier protein + Tetradecanoyl-phosphate (n-C14:0) | cytosol | - | WP_068391886.1 and WP_079214137.1 | -
APG3PAT140: Acyl-phosphate:glycerol-3-phosphate acyltransferase (C14:0) | Glycerol 3-phosphate + Tetradecanoyl-phosphate (n-C14:0) → 1-tetradecanoyl-sn-glycerol 3-phosphate + H+ + Phosphate | cytosol | - | - | -
AGPAT140: 1-tetradecanoyl-sn-glycerol 3-phosphate O-acyltransferase (n-C14:0) | 1-tetradecanoyl-sn-glycerol 3-phosphate + Myristoyl-ACP (n-C14:0ACP) → Acyl carrier protein + 1,2-ditetradecanoyl-sn-glycerol 3-phosphate | cytosol | 2.3.1.51 | WP_068390576.1 | -
DASYN140: CDP-diacylglycerol synthetase (n-C14:0) | CTP + H+ + 1,2-ditetradecanoyl-sn-glycerol 3-phosphate → CDP-1,2-ditetradecanoylglycerol + Diphosphate | cytosol | 2.7.7.41 | WP_068390801.1 | -
CDAPPA140: CDP-Diacylglycerol pyrophostatase (n-C14:0) | CDP-1,2-ditetradecanoylglycerol + H2O → CMP + 2 H+ + 1,2-ditetradecanoyl-sn-glycerol 3-phosphate | cytosol | 3.6.1.26 | - | -
ACPPAT141: Acyl-(acyl carrier protein):phosphate acyltransferase (C14:1) | H+ + Phosphate + Cis-tetradec-7-enoyl-[acyl-carrier protein] (n-C14:1) → Acyl carrier protein + Tetradecanoyl-phosphate (n-C14:1) | cytosol | - | WP_068391886.1 and WP_079214137.1 | -
APG3PAT141: Acyl-phosphate:glycerol-3-phosphate acyltransferase (C14:1) | Glycerol 3-phosphate + Tetradecanoyl-phosphate (n-C14:1) → 1-tetradec-7-enoyl-sn-glycerol 3-phosphate + H+ + Phosphate | cytosol | - | - | -
AGPAT141: 1-tetradec-7-enoyl-sn-glycerol 3-phosphate O-acyltransferase (n-C14:1) | 1-tetradec-7-enoyl-sn-glycerol 3-phosphate + Cis-tetradec-7-enoyl-[acyl-carrier protein] (n-C14:1) → Acyl carrier protein + 1,2-ditetradec-7-enoyl-sn-glycerol 3-phosphate | cytosol | 2.3.1.51 | WP_068390576.1 | -
DASYN141: CDP-diacylglycerol synthetase (n-C14:1) | CTP + H+ + 1,2-ditetradec-7-enoyl-sn-glycerol 3-phosphate → CDP-1,2-ditetradec-7-enoylglycerol + Diphosphate | cytosol | 2.7.7.41 | WP_068390801.1 | -
CDAPPA141: CDP-Diacylglycerol pyrophostatase (n-C14:1) | CDP-1,2-ditetradec-7-enoylglycerol + H2O → CMP + 2 H+ + 1,2-ditetradec-7-enoyl-sn-glycerol 3-phosphate | cytosol | 3.6.1.26 | - | -
ACPPAT160: Acyl-(acyl carrier protein):phosphate acyltransferase (C16:0) | H+ + Palmitoyl-ACP (n-C16:0ACP) + Phosphate → Acyl carrier protein + Hexadecanoyl-phosphate (n-C16:0) | cytosol | - | WP_068391886.1 and WP_079214137.1 | -
APG3PAT160: Acyl-phosphate:glycerol-3-phosphate acyltransferase (C16:0) | Glycerol 3-phosphate + Hexadecanoyl-phosphate (n-C16:0) → 1-hexadecanoyl-sn-glycerol 3-phosphate + H+ + Phosphate | cytosol | - | - | -
AGPAT160: 1-hexadecanoyl-sn-glycerol 3-phosphate O-acyltransferase (n-C16:0) | 1-hexadecanoyl-sn-glycerol 3-phosphate + Palmitoyl-ACP (n-C16:0ACP) → Acyl carrier protein + 1,2-dihexadecanoyl-sn-glycerol 3-phosphate | cytosol | 2.3.1.51 | WP_068390576.1 or WP_068390799.1 | -
DASYN160: CDP-diacylglycerol synthetase (n-C16:0) | CTP + H+ + 1,2-dihexadecanoyl-sn-glycerol 3-phosphate → CDP-1,2-dihexadecanoylglycerol + Diphosphate | cytosol | 2.7.7.41 | WP_068390088.1 or WP_068390801.1 | -
PGSA160: Phosphatidylglycerol synthase (n-C16:0) | CDP-1,2-dihexadecanoylglycerol + Glycerol 3-phosphate → CMP + H+ + Phosphatidylglycerophosphate (dihexadecanoyl, n-C16:0) | cytosol | 2.7.8.5 | WP_068392638.1 | -
PSSA160: Phosphatidylserine syntase (n-C16:0) | CDP-1,2-dihexadecanoylglycerol + L-Serine → CMP + H+ + Phosphatidylserine (dihexadecanoyl, n-C16:0) | cytosol | 2.7.8.8 | WP_068386731.1 | -
PSD160: Phosphatidylserine decarboxylase (n-C16:0) | H+ + Phosphatidylserine (dihexadecanoyl, n-C16:0) → CO2 + Phosphatidylethanolamine (dihexadecanoyl, n-C16:0) | cytosol | 4.1.1.65 | WP_068392120.1 | -
ACPPAT161: Acyl-(acyl carrier protein):phosphate acyltransferase (C16:1) | H+ + Cis-hexadec-9-enoyl-[acyl-carrier protein] (n-C16:1) + Phosphate → Acyl carrier protein + Hexadecanoyl-phosphate (n-C16:1) | cytosol | - | WP_068391886.1 and WP_079214137.1 | -
APG3PAT161: Acyl-phosphate:glycerol-3-phosphate acyltransferase (C16:1) | Glycerol 3-phosphate + Hexadecanoyl-phosphate (n-C16:1) → 1-hexadec-9-enoyl-sn-glycerol 3-phosphate + H+ + Phosphate | cytosol | - | - | -
AGPAT161: 1-hexadec-7-enoyl-sn-glycerol 3-phosphate O-acyltransferase (n-C16:1) | 1-hexadec-9-enoyl-sn-glycerol 3-phosphate + Cis-hexadec-9-enoyl-[acyl-carrier protein] (n-C16:1) → Acyl carrier protein + 1,2-dihexadec-9-enoyl-sn-glycerol 3-phosphate | cytosol | 2.3.1.51 | WP_068390576.1 or WP_068390799.1 | -
DASYN161: CDP-diacylglycerol synthetase (n-C16:1) | CTP + H+ + 1,2-dihexadec-9-enoyl-sn-glycerol 3-phosphate → CDP-1,2-dihexadec-9-enoylglycerol + Diphosphate | cytosol | 2.7.7.41 | WP_068390088.1 or WP_068390801.1 | -
PGSA161: Phosphatidylglycerol synthase (n-C16:1) | CDP-1,2-dihexadec-9-enoylglycerol + Glycerol 3-phosphate → CMP + H+ + Phosphatidylglycerophosphate (dihexadec-9-enoyl, n-C16:1) | cytosol | 2.7.8.5 | WP_068392638.1 | -
PSSA161: Phosphatidylserine syntase (n-C16:1) | CDP-1,2-dihexadec-9-enoylglycerol + L-Serine → CMP + H+ + Phosphatidylserine (dihexadec-9-enoyl, n-C16:1) | cytosol | 2.7.8.8 | WP_068386731.1 | -
PSD161: Phosphatidylserine decarboxylase (n-C16:1) | H+ + Phosphatidylserine (dihexadec-9-enoyl, n-C16:1) → CO2 + Phosphatidylethanolamine (dihexadec-9enoyl, n-C16:1) | cytosol | 4.1.1.65 | WP_068392120.1 | -
ACPPAT180: Acyl-(acyl carrier protein):phosphate acyltransferase (C18:0) | H+ + Octadecanoyl-ACP (n-C18:0ACP) + Phosphate → Acyl carrier protein + Octadecanoyl-phosphate (n-C18:0) | cytosol | - | WP_068391886.1 and WP_079214137.1 | -
APG3PAT180: Acyl-phosphate:glycerol-3-phosphate acyltransferase (C18:0) | Glycerol 3-phosphate + Octadecanoyl-phosphate (n-C18:0) → 1-octadecanoyl-sn-glycerol 3-phosphate + H+ + Phosphate | cytosol | - | - | -
AGPAT180: 1-octadecanoyl-sn-glycerol 3-phosphate O-acyltransferase (n-C18:0) | 1-octadecanoyl-sn-glycerol 3-phosphate + Octadecanoyl-ACP (n-C18:0ACP) → Acyl carrier protein + 1,2-dioctadecanoyl-sn-glycerol 3-phosphate | cytosol | 2.3.1.51 | WP_068390576.1 or WP_068390799.1 | -
DASYN180: CDP-diacylglycerol synthetase (n-C18:0) | CTP + H+ + 1,2-dioctadecanoyl-sn-glycerol 3-phosphate → CDP-1,2-dioctadecanoylglycerol + Diphosphate | cytosol | 2.7.7.41 | WP_068390088.1 or WP_068390801.1 | -
PGSA180: Phosphatidylglycerol synthase (n-C18:0) | CDP-1,2-dioctadecanoylglycerol + Glycerol 3-phosphate → CMP + H+ + Phosphatidylglycerophosphate (dioctadecanoyl, n-C18:0) | cytosol | 2.7.8.5 | WP_068392638.1 | -
PSSA180: Phosphatidylserine syntase (n-C18:0) | CDP-1,2-dioctadecanoylglycerol + L-Serine → CMP + H+ + Phosphatidylserine (dioctadecanoyl, n-C18:0) | cytosol | 2.7.8.8 | WP_068386731.1 | -
PSD180: Phosphatidylserine decarboxylase (n-C18:0) | H+ + Phosphatidylserine (dioctadecanoyl, n-C18:0) → CO2 + Phosphatidylethanolamine (dioctadecanoyl, n-C18:0) | cytosol | 4.1.1.65 | WP_068392120.1 | -
ACPPAT181: Acyl-(acyl carrier protein):phosphate acyltransferase (C18:1) | H+ + Cis-octadec-11-enoyl-[acyl-carrier protein] (n-C18:1) + Phosphate → Acyl carrier protein + Octadecanoyl-phosphate (n-C18:1) | cytosol | - | WP_068391886.1 and WP_079214137.1 | -
APG3PAT181: Acyl-phosphate:glycerol-3-phosphate acyltransferase (C18:1) | Glycerol 3-phosphate + Octadecanoyl-phosphate (n-C18:1) → 1-octadec-11-enoyl-sn-glycerol 3-phosphate + H+ + Phosphate | cytosol | - | - | -
AGPAT181: 1-octadec-7-enoyl-sn-glycerol 3-phosphate O-acyltransferase (n-C18:1) | 1-octadec-11-enoyl-sn-glycerol 3-phosphate + Cis-octadec-11-enoyl-[acyl-carrier protein] (n-C18:1) → Acyl carrier protein + 1,2-dioctadec-11-enoyl-sn-glycerol 3-phosphate | cytosol | 2.3.1.51 | WP_068390576.1 or WP_068390799.1 | -
DASYN181: CDP-diacylglycerol synthetase (n-C18:1) | CTP + H+ + 1,2-dioctadec-11-enoyl-sn-glycerol 3-phosphate → CDP-1,2-dioctadec-11-enoylglycerol + Diphosphate | cytosol | 2.7.7.41 | WP_068390088.1 or WP_068390801.1 | -
PGSA181: Phosphatidylglycerol synthase (n-C18:1) | CDP-1,2-dioctadec-11-enoylglycerol + Glycerol 3-phosphate → CMP + H+ + Phosphatidylglycerophosphate (dioctadec-11-enoyl, n-C18:1) | cytosol | 2.7.8.5 | WP_068392638.1 | -
PSSA181: Phosphatidylserine syntase (n-C18:1) | CDP-1,2-dioctadec-11-enoylglycerol + L-Serine → CMP + H+ + Phosphatidylserine (dioctadec-11-enoyl, n-C18:1) | cytosol | 2.7.8.8 | WP_068386731.1 | -
PSD181: Phosphatidylserine decarboxylase (n-C18:1) | H+ + Phosphatidylserine (dioctadec-11-enoyl, n-C18:1) → CO2 + Phosphatidylethanolamine (dioctadec-11-enoyl, n-C18:1) | cytosol | 4.1.1.65 | WP_068392120.1 | -
GPDDA4: Glycerophosphodiester phosphodiesterase (Glycerophosphoglycerol) | Glycerophosphoglycerol + H2O → Glycerol + Glycerol 3-phosphate + H+ | cytosol | 3.1.4.46 | WP_068391704.1 | -
G3PAT160: Glycerol-3-phosphate acyltransferase (C16:0) | Glycerol 3-phosphate + Palmitoyl-ACP (n-C16:0ACP) → 1-hexadecanoyl-sn-glycerol 3-phosphate + Acyl carrier protein | cytosol | 2.3.1.15 | - | -
G3PAT180: Glycerol-3-phosphate acyltransferase (C18:0) | Glycerol 3-phosphate + Octadecanoyl-ACP (n-C18:0ACP) → 1-octadecanoyl-sn-glycerol 3-phosphate + Acyl carrier protein | cytosol | 2.3.1.15 | - | -
G3PAT181: Glycerol-3-phosphate acyltransferase (C18:1) | Glycerol 3-phosphate + Cis-octadec-11-enoyl-[acyl-carrier protein] (n-C18:1) → 1-octadec-11-enoyl-sn-glycerol 3-phosphate + Acyl carrier protein | cytosol | 2.3.1.15 | - | -
G3PD1: Glycerol-3-phosphate dehydrogenase (NAD) | Glycerol 3-phosphate + NAD+ ⇌ Dihydroxyacetone phosphate + H+ + NADH | cytosol | 1.1.1.94 | WP_068386557.1 | -
G3PD4: Glycerol 3 phosphate dehydrogenase  menaquinone 7 | Glycerol 3-phosphate + Menaquinone 7 → Dihydroxyacetone phosphate + Menaquinol 7 | cytosol | - | WP_068386557.1 | -
PGPP120pp: Phosphatidylglycerol phosphate phosphatase (periplasm, n-C14:0) | H2O + Phosphatidylglycerophosphate (didodecanoyl, n-C12:0) → Phosphatidylglycerol (didodecanoyl, n-C12:0) + Phosphate | periplasm | 3.1.3.27 | - | -
PLIPA1G120pp: Phospholipase A1 (phosphatidylglycerol, n-C12:0) (periplasm) | H2O + Phosphatidylglycerol (didodecanoyl, n-C12:0) → 2-Acyl-sn-glycero-3-phosphoglycerol (n-C12:0) + Dodecanoate (n-C12:0) + H+ | periplasm | - | - | -
PLIPA2G120pp: Phospholipase A2 (phosphatidylglycerol, n-C12:0) (periplasm) | H2O + Phosphatidylglycerol (didodecanoyl, n-C12:0) → 1-Acyl-sn-glycero-3-phosphoglycerol (n-C12:0) + Dodecanoate (n-C12:0) + H+ | periplasm | - | - | -
LPLIPAL1G120pp: Lysophospholipase L1 (2-acylglycerophosphoglycerol, n-C12:0) (periplasm) | 1-Acyl-sn-glycero-3-phosphoglycerol (n-C12:0) + H2O → Dodecanoate (n-C12:0) + Glycerophosphoglycerol + H+ | periplasm | - | WP_068390987.1 | -
PGPP160pp: Phosphatidylglycerol phosphate phosphatase (periplasm, n-C16:0) | H2O + Phosphatidylglycerophosphate (dihexadecanoyl, n-C16:0) → Phosphatidylglycerol (dihexadecanoyl, n-C16:0) + Phosphate | periplasm | 3.1.3.27 | - | -
CLPNS160pp: Cardiolipin synthase (periplasmic, n-C16:0) | 2 Phosphatidylglycerol (dihexadecanoyl, n-C16:0) ⇌ Cardiolipin (tetrahexadecanoyl, n-C16:0) + Glycerol | periplasm | - | WP_068386690.1 | -
CLPNH160pp: Cardiolipin hydrolase (periplasm, n-C16:0) | Cardiolipin (tetrahexadecanoyl, n-C16:0) + H2O → H+ + 1,2-dihexadecanoyl-sn-glycerol 3-phosphate + Phosphatidylglycerol (dihexadecanoyl, n-C16:0) | periplasm | - | - | -
PLIPA2A160pp: Phospholipase A2 (phosphatidate, n-C16:0) (periplasm) | H2O + 1,2-dihexadecanoyl-sn-glycerol 3-phosphate → 1-hexadecanoyl-sn-glycerol 3-phosphate + H+ + Hexadecanoate (n-C16:0) | periplasm | 3.1.1.4 | - | -
LPLIPAL1A160pp: Lysophospholipase L1 (2-acylglycerophosphotidate, n-C16:0) (periplasm) | 1-hexadecanoyl-sn-glycerol 3-phosphate + H2O → Glycerol 3-phosphate + H+ + Hexadecanoate (n-C16:0) | periplasm | 3.1.1.5 | WP_068390987.1 | -
PLIPA1G160pp: Phospholipase A1 (phosphatidylglycerol, n-C16:0) (periplasm) | H2O + Phosphatidylglycerol (dihexadecanoyl, n-C16:0) → 2-Acyl-sn-glycero-3-phosphoglycerol (n-C16:0) + H+ + Hexadecanoate (n-C16:0) | periplasm | - | - | -
CLPNS161pp: Cardiolipin synthase (periplasmic, n-C16:1) | 2 Phosphatidylglycerol (dihexadec-9-enoyl, n-C16:1) ⇌ Cardiolipin (tetrahexadec-9-enoyl, n-C16:1) + Glycerol | periplasm | - | WP_068386690.1 | -
CLPNH161pp: Cardiolipin hydrolase (periplasm, n-C16:1) | Cardiolipin (tetrahexadec-9-enoyl, n-C16:1) + H2O → H+ + 1,2-dihexadec-9-enoyl-sn-glycerol 3-phosphate + Phosphatidylglycerol (dihexadec-9-enoyl, n-C16:1) | periplasm | - | - | -
PLIPA2A161pp: Phospholipase A2 (phosphatidate, n-C16:1) (periplasm) | H2O + 1,2-dihexadec-9-enoyl-sn-glycerol 3-phosphate → 1-hexadec-9-enoyl-sn-glycerol 3-phosphate + H+ + Hexadecenoate (n-C16:1) | periplasm | - | - | -
LPLIPAL1A161pp: Lysophospholipase L1 (2-acylglycerophosphotidate, n-C16:1) (periplasm) | 1-hexadec-9-enoyl-sn-glycerol 3-phosphate + H2O → Glycerol 3-phosphate + H+ + Hexadecenoate (n-C16:1) | periplasm | - | WP_068390987.1 | -
PLIPA1G161pp: Phospholipase A1 (phosphatidylglycerol, n-C16:1) (periplasm) | H2O + Phosphatidylglycerol (dihexadec-9-enoyl, n-C16:1) → 2-Acyl-sn-glycero-3-phosphoglycerol (n-C16:1) + H+ + Hexadecenoate (n-C16:1) | periplasm | - | - | -
CLPNS180pp: Cardiolipin synthase (periplasmic, n-C18:0) | 2 Phosphatidylglycerol (dioctadecanoyl, n-C18:0) ⇌ Cardiolipin (tetraoctadecanoyl, n-C18:0) + Glycerol | periplasm | - | WP_068386690.1 | -
CLPNH180pp: Cardiolipin hydrolase (periplasm, n-C18:0) | Cardiolipin (tetraoctadecanoyl, n-C18:0) + H2O → H+ + 1,2-dioctadecanoyl-sn-glycerol 3-phosphate + Phosphatidylglycerol (dioctadecanoyl, n-C18:0) | periplasm | - | - | -
PLIPA2A180pp: Phospholipase A2 (phosphatidate, n-C18:0) (periplasm) | H2O + 1,2-dioctadecanoyl-sn-glycerol 3-phosphate → 1-octadecanoyl-sn-glycerol 3-phosphate + H+ + Octadecanoate (n-C18:0) | periplasm | 3.1.1.4 | - | -
LPLIPAL1A180pp: Lysophospholipase L1 (2-acylglycerophosphotidate, n-C18:0) (periplasm) | 1-octadecanoyl-sn-glycerol 3-phosphate + H2O → Glycerol 3-phosphate + H+ + Octadecanoate (n-C18:0) | periplasm | 3.1.1.5 | WP_068390987.1 | -
PLIPA1G180pp: Phospholipase A1 (phosphatidylglycerol, n-C18:0) (periplasm) | H2O + Phosphatidylglycerol (dioctadecanoyl, n-C18:0) → 2-Acyl-sn-glycero-3-phosphoglycerol (n-C18:0) + H+ + Octadecanoate (n-C18:0) | periplasm | - | - | -
CLPNS181pp: Cardiolipin synthase (periplasmic, n-C18:1) | 2 Phosphatidylglycerol (dioctadec-11-enoyl, n-C18:1) ⇌ Cardiolipin (tetraoctadec-11-enoyl, n-C18:1) + Glycerol | periplasm | - | WP_068386690.1 | -
CLPNH181pp: Cardiolipin hydrolase (periplasm, n-C18:1) | Cardiolipin (tetraoctadec-11-enoyl, n-C18:1) + H2O → H+ + 1,2-dioctadec-11-enoyl-sn-glycerol 3-phosphate + Phosphatidylglycerol (dioctadec-11-enoyl, n-C18:1) | periplasm | - | - | -
PLIPA2A181pp: Phospholipase A2 (phosphatidate, n-C18:1) (periplasm) | H2O + 1,2-dioctadec-11-enoyl-sn-glycerol 3-phosphate → 1-octadec-11-enoyl-sn-glycerol 3-phosphate + H+ + Octadecenoate (n-C18:1) | periplasm | - | - | -
LPLIPAL1A181pp: Lysophospholipase L1 (2-acylglycerophosphotidate, n-C18:1) (periplasm) | 1-octadec-11-enoyl-sn-glycerol 3-phosphate + H2O → Glycerol 3-phosphate + H+ + Octadecenoate (n-C18:1) | periplasm | - | WP_068390987.1 | -
PLIPA1G181pp: Phospholipase A1 (phosphatidylglycerol, n-C18:1) (periplasm) | H2O + Phosphatidylglycerol (dioctadec-11-enoyl, n-C18:1) → 2-Acyl-sn-glycero-3-phosphoglycerol (n-C18:1) + H+ + Octadecenoate (n-C18:1) | periplasm | - | - | -
PGPP161pp: Phosphatidylglycerol phosphate phosphatase (periplasm, n-C16:1) | H2O + Phosphatidylglycerophosphate (dihexadec-9-enoyl, n-C16:1) → Phosphatidylglycerol (dihexadec-9-enoyl, n-C16:1) + Phosphate | periplasm | 3.1.3.27 | - | -
PGPP180pp: Phosphatidylglycerol phosphate phosphatase (periplasm, n-C18:0) | H2O + Phosphatidylglycerophosphate (dioctadecanoyl, n-C18:0) → Phosphatidylglycerol (dioctadecanoyl, n-C18:0) + Phosphate | periplasm | 3.1.3.27 | - | -
PGPP181pp: Phosphatidylglycerol phosphate phosphatase (periplasm, n-C18:1) | H2O + Phosphatidylglycerophosphate (dioctadec-11-enoyl, n-C18:1) → Phosphatidylglycerol (dioctadec-11-enoyl, n-C18:1) + Phosphate | periplasm | 3.1.3.27 | - | -
PLIPA1E140pp: Phospholipase A1 (phosphatidylethanolamine, n-C14:0) (periplasm) | H2O + Phosphatidylethanolamine (ditetradecanoyl, n-C14:0) → 2-Acyl-sn-glycero-3-phosphoethanolamine (n-C14:0) + H+ + Tetradecanoate (n-C14:0) | periplasm | - | - | -
PLIPA1E141pp: Phospholipase A1 (phosphatidylethanolamine, n-C14:1) (periplasm) | H2O + Phosphatidylethanolamine (ditetradec-7-enoyl, n-C14:1) → 2-Acyl-sn-glycero-3-phosphoethanolamine (n-C14:1) + H+ + Tetradecenoate (n-C14:1) | periplasm | - | - | -
PLIPA1G140pp: Phospholipase A1 (phosphatidylglycerol, n-C14:0) (periplasm) | H2O + Phosphatidylglycerol (ditetradecanoyl, n-C14:0) → 2-Acyl-sn-glycero-3-phosphoglycerol (n-C14:0) + H+ + Tetradecanoate (n-C14:0) | periplasm | - | - | -
PLIPA1G141pp: Phospholipase A1 (phosphatidylglycerol, n-C14:1) (periplasm) | H2O + Phosphatidylglycerol (ditetradec-7-enoyl, n-C14:1) → 2-Acyl-sn-glycero-3-phosphoglycerol (n-C14:1) + H+ + Tetradecenoate (n-C14:1) | periplasm | - | - | -
PLIPA2A120pp: Phospholipase A2 (phosphatidate, n-C12:0) (periplasm) | H2O + 1,2-didodecanoyl-sn-glycerol 3-phosphate → 1-dodecanoyl-sn-glycerol 3-phosphate + Dodecanoate (n-C12:0) + H+ | periplasm | 3.1.1.4 | - | -
LPLIPAL1A120pp: Lysophospholipase L1 (2-acylglycerophosphotidate, n-C12:0) (periplasm) | 1-dodecanoyl-sn-glycerol 3-phosphate + H2O → Dodecanoate (n-C12:0) + Glycerol 3-phosphate + H+ | periplasm | 3.1.1.5 | WP_068390987.1 | -
PLIPA2A140pp: Phospholipase A2 (phosphatidate, n-C14:0) (periplasm) | H2O + 1,2-ditetradecanoyl-sn-glycerol 3-phosphate → 1-tetradecanoyl-sn-glycerol 3-phosphate + H+ + Tetradecanoate (n-C14:0) | periplasm | 3.1.1.4 | - | -
LPLIPAL1A140pp: Lysophospholipase L1 (2-acylglycerophosphotidate, n-C14:0) (periplasm) | 1-tetradecanoyl-sn-glycerol 3-phosphate + H2O → Glycerol 3-phosphate + H+ + Tetradecanoate (n-C14:0) | periplasm | 3.1.1.5 | WP_068390987.1 | -
PLIPA2A141pp: Phospholipase A2 (phosphatidate, n-C14:1) (periplasm) | H2O + 1,2-ditetradec-7-enoyl-sn-glycerol 3-phosphate → 1-tetradec-7-enoyl-sn-glycerol 3-phosphate + H+ + Tetradecenoate (n-C14:1) | periplasm | 3.1.1.4 | - | -
LPLIPAL1A141pp: Lysophospholipase L1 (2-acylglycerophosphotidate, n-C14:1) (periplasm) | 1-tetradec-7-enoyl-sn-glycerol 3-phosphate + H2O → Glycerol 3-phosphate + H+ + Tetradecenoate (n-C14:1) | periplasm | 3.1.1.5 | WP_068390987.1 | -
PLIPA2E120pp: Phospholipase A2 (phosphatidylethanolamine, n-C12:0) (periplasm) | H2O + Phosphatidylethanolamine (didodecanoyl, n-C12:0) → 1-Acyl-sn-glycero-3-phosphoethanolamine (n-C12:0) + Dodecanoate (n-C12:0) + H+ | periplasm | - | - | -
LPLIPAL1E120pp: Lysophospholipase L1 (2-acylglycerophosphoethanolamine, n-C12:0) (periplasm) | 1-Acyl-sn-glycero-3-phosphoethanolamine (n-C12:0) + H2O → Dodecanoate (n-C12:0) + Sn-Glycero-3-phosphoethanolamine + H+ | periplasm | - | WP_068390987.1 | -
PLIPA2E160pp: Phospholipase A2 (phosphatidylethanolamine, n-C16:0) (periplasm) | H2O + Phosphatidylethanolamine (dihexadecanoyl, n-C16:0) → 1-Acyl-sn-glycero-3-phosphoethanolamine (n-C16:0) + H+ + Hexadecanoate (n-C16:0) | periplasm | - | - | -
LPLIPAL1E160pp: Lysophospholipase L1 (2-acylglycerophosphoethanolamine, n-C16:0) (periplasm) | 1-Acyl-sn-glycero-3-phosphoethanolamine (n-C16:0) + H2O → Sn-Glycero-3-phosphoethanolamine + H+ + Hexadecanoate (n-C16:0) | periplasm | - | WP_068390987.1 | -
PLIPA2E161pp: Phospholipase A2 (phosphatidylethanolamine, n-C16:1) (periplasm) | H2O + Phosphatidylethanolamine (dihexadec-9enoyl, n-C16:1) → 1-Acyl-sn-glycero-3-phosphoethanolamine (n-C16:1) + H+ + Hexadecenoate (n-C16:1) | periplasm | - | - | -
LPLIPAL1E161pp: Lysophospholipase L1 (2-acylglycerophosphoethanolamine, n-C16:1) (periplasm) | 1-Acyl-sn-glycero-3-phosphoethanolamine (n-C16:1) + H2O → Sn-Glycero-3-phosphoethanolamine + H+ + Hexadecenoate (n-C16:1) | periplasm | - | WP_068390987.1 | -
PLIPA2E180pp: Phospholipase A2 (phosphatidylethanolamine, n-C18:0) (periplasm) | H2O + Phosphatidylethanolamine (dioctadecanoyl, n-C18:0) → 1-Acyl-sn-glycero-3-phosphoethanolamine (n-C18:0) + H+ + Octadecanoate (n-C18:0) | periplasm | - | - | -
LPLIPAL1E180pp: Lysophospholipase L1 (2-acylglycerophosphoethanolamine, n-C18:0) (periplasm) | 1-Acyl-sn-glycero-3-phosphoethanolamine (n-C18:0) + H2O → Sn-Glycero-3-phosphoethanolamine + H+ + Octadecanoate (n-C18:0) | periplasm | - | WP_068390987.1 | -
PLIPA2E181pp: Phospholipase A2 (phosphatidylethanolamine, n-C18:1) (periplasm) | H2O + Phosphatidylethanolamine (dioctadec-11-enoyl, n-C18:1) → 1-Acyl-sn-glycero-3-phosphoethanolamine (n-C18:1) + H+ + Octadecenoate (n-C18:1) | periplasm | - | - | -
LPLIPAL1E181pp: Lysophospholipase L1 (2-acylglycerophosphoethanolamine, n-C18:1) (periplasm) | 1-Acyl-sn-glycero-3-phosphoethanolamine (n-C18:1) + H2O → Sn-Glycero-3-phosphoethanolamine + H+ + Octadecenoate (n-C18:1) | periplasm | - | WP_068390987.1 | -

Genes: WP_068391412.1, WP_068391813.1, WP_068391886.1, WP_079214137.1, WP_068390576.1, WP_068390799.1, WP_068386690.1, WP_068390088.1, WP_068390801.1, WP_068386557.1, WP_068391704.1, WP_068390987.1, WP_068392638.1, WP_068392120.1, WP_068386731.1